Response to elevated platelet cytosolic Ca2+

Organism: Bos taurus
Source: Reactome R-BTA-76005

Inferred computationally, by protein orthology, from the curated human pathway; names of forms and residue numbers follow that pathway's proteins.

Part of: Platelet activation, signaling and aggregation
Contains the pathways:
- Disinhibition of SNARE formation
- Platelet degranulation

References, PMID: 8424766

Steps:

Reaction 1: Activation of conventional Protein Kinase C
Inputs: DAG [plasma membrane] + PS [plasma membrane] + Ca2+ [cytosol] + PRKCB [cytosol]
Outputs: Activated PKC beta [plasma membrane]
Positive regulators: DAG [plasma membrane]
Where:
  DAG = 1,2-diacyl-sn-glycerol
  PS = 3-sn-phosphatidyl-L-serine
  Activated PKC beta = complex of 3 Ca2+, DAG, PS, PRKCB
References, PMID: 19033211, 9814702, 9601053
Follows, from another pathway: Transport of Ca++ from platelet dense tubular system to cytoplasm (in Effects of PIP2 hydrolysis); PLC-beta hydrolyses PIP2 to DAG and IP3 (in G alpha (q) signalling events); PLC beta-mediated PIP2 hydrolysis (in G beta:gamma signalling through PLC beta); P2X1-mediated entry of Ca++ from plasma (in Elevation of cytosolic Ca2+ levels); Cation influx mediated by TRPC3/6/7 (in Elevation of cytosolic Ca2+ levels); PLC gamma 2-mediated PIP2 hydrolysis (in GPVI-mediated activation cascade)
Leads on, in another pathway, to: Phosphorylation of Syntaxin-4 (in Disinhibition of SNARE formation); Phosphorylation of Platelet Sec-1 (in Disinhibition of SNARE formation)

Members (sub-pathways included) (116): A0A1L6ZA12, A0A3Q1LEU1, A0A3Q1LK93, A0A3Q1LTK9, A0A3Q1M5Q6, A0A3Q1MGQ6, A0A3Q1MN97, A0A3Q1MR28, A0A3Q1N9Y5, A0A452DJK6, A1BG, ACTG1, ACTN1, ACTN2, ACTN4, AHSG, ALB, ALDOA, ANXA5, APOA1, APOH, APOOL, APP, BRPF3, CD36, CD63, CD9, CDC37L1, CFD, CHID1, CLEC3B, CLU, CTSW, CYB5R1, CYRIB, E1BPE2, ENDOD1, F13A1, F1MGZ4, F1MKS5, F1MNQ4, F1MXB4, F5, F6RQF5, F8, FAM3C, FERMT3, FLNA, FN1, GAS6, GTPBP2, HABP4, HGF, IGF1, IGF2, ISLR, ITGB3, ITIH3, KNG1, LAMP2, LEFTY1, LGALS3BP, LHFPL2, LOC112442231, LOC515333, MAGED2, MANF, MMRN1, NHLRC2, OLA1, PCDH7, PCYOX1L, PDGFA, PDGFB, PECAM1, PHACTR2, PLEK, PLG, PPBP, PRKCB, PROS1, PSAP, RAB27B, RARRES2, SCCPDH, SCG3, SELP, SERPINA1, SERPINE1, SERPINF2, SERPING1, SOD1, SPARC, SPP2, SRGN, STX4, STXBP2, TAGLN2, TEX264, TF, TGFB1, TGFB2, TGFB3, THBS1, TLN1, TMSB4, TMX3, TOR4A, TUBA4A, VEGFA, VEGFB, VEGFC, VEGFD, VWF, WDR1, agp